Organism: Pedobacter miscanthi. Proteins placed by automatic annotation (unreviewed entries).

Member: anhydro-N-acetylmuramic acid kinase (EC 2.7.1.170). Genes: anmK (DRW42_25560, A0A366KLS5)
  1,6-anhydro-N-acetyl-beta-muramate + ATP + H2O = N-acetyl-D-muramate 6-phosphate + ADP + H(+) [RHEA:24952]

Pathway: peptidoglycan recycling (cell wall biogenesis) in Pedobacter miscanthi.
